L-serine biosynthesis in Euzebya pacifica

Class: Amino-acid biosynthesis. Proteins placed by automatic annotation (unreviewed entries).

Sub-pathway: L-serine from 3-phospho-D-glycerate
Step 1 of 3: phosphoglycerate dehydrogenase (EC 1.1.1.95); 2-oxoglutarate reductase (EC 1.1.1.399). Genes: DVS28_a3633 (A0A346Y1F9)
  (2R)-3-phosphoglycerate + NAD(+) = 3-phosphooxypyruvate + NADH + H(+) [RHEA:12641]
  (R)-2-hydroxyglutarate + NAD(+) = 2-oxoglutarate + NADH + H(+) [RHEA:49612]
Step 2 of 3: phosphoserine transaminase (EC 2.6.1.52). Genes: DVS28_a2965 (A0A346XZJ7)
  O-phospho-L-serine + 2-oxoglutarate = 3-phosphooxypyruvate + L-glutamate [RHEA:14329]
  4-(phosphooxy)-L-threonine + 2-oxoglutarate = (R)-3-hydroxy-2-oxo-4-phosphooxybutanoate + L-glutamate [RHEA:16573]
Step 3 of 3: phosphoserine phosphatase (EC 3.1.3.3). Genes: DVS28_a2211 (A0A346XXE6)
  O-phospho-D-serine + H2O = D-serine + phosphate [RHEA:24873]
  O-phospho-L-serine + H2O = L-serine + phosphate [RHEA:21208]
